Pathway: Thiamine metabolism - Caballeronia cordobensis
KEGG pathway bue00730
Organism: Caballeronia cordobensis (Prokaryotes > Bacteria > Betaproteobacteria > Caballeronia)
The steps and any description are KEGG's general ones. This genome's genes are matched to them by orthology.
Class: Metabolism > Metabolism of cofactors and vitamins

Thiamine salvage pathway, HMP/HET => TMP (module M00899, complete in this genome)
1) 5-(2-Hydroxyethyl)-4-methylthiazole => 4-Methyl-5-(2-phosphooxyethyl)thiazole. ATP + 5-(2-Hydroxyethyl)-4-methylthiazole <=> ADP + 4-Methyl-5-(2-phosphooxyethyl)thiazole (R04448, EC 2.7.1.50). Catalysed by hydroxyethylthiazole kinase: thiM (BRPE67_ACDS10700).
2) New starting compound: 4-Amino-5-hydroxymethyl-2-methylpyrimidine => 4-Amino-2-methyl-5-(phosphooxymethyl)pyrimidine. ATP + 4-Amino-5-hydroxymethyl-2-methylpyrimidine <=> ADP + 4-Amino-2-methyl-5-(phosphooxymethyl)pyrimidine (R03471, EC 2.7.1.49). Catalysed by hydroxymethylpyrimidine/phosphomethylpyrimidine kinase: BRPE67_ACDS21690, BRPE67_ACDS10680.
3) 4-Amino-2-methyl-5-(phosphooxymethyl)pyrimidine => 4-Amino-5-hydroxymethyl-2-methylpyrimidine diphosphate. ATP + 4-Amino-2-methyl-5-(phosphooxymethyl)pyrimidine <=> ADP + 4-Amino-5-hydroxymethyl-2-methylpyrimidine diphosphate (R04509, EC 2.7.4.7). Catalysed by hydroxymethylpyrimidine/phosphomethylpyrimidine kinase: BRPE67_ACDS21690, BRPE67_ACDS10680.
4) 4-Amino-5-hydroxymethyl-2-methylpyrimidine diphosphate + 4-Methyl-5-(2-phosphooxyethyl)thiazole => Thiamin monophosphate. 4-Amino-5-hydroxymethyl-2-methylpyrimidine diphosphate + 4-Methyl-5-(2-phosphooxyethyl)thiazole <=> Diphosphate + Thiamin monophosphate (R03223, EC 2.5.1.3). Catalysed by thiamine-phosphate pyrophosphorylase: thiE (BRPE67_ACDS24650), thiE (BRPE67_ACDS10690).

Thiamine biosynthesis, prokaryotes, AIR (+ DXP/glycine) => TMP/TPP (module M00895, partly present)
1) Sulfur-carrier protein => Adenylyl-[sulfur-carrier protein]. Reaction R07459. No gene is listed for this step.
2) Adenylyl-[sulfur-carrier protein] => Thiocarboxy-[sulfur-carrier protein]. Reaction R07461. No gene is listed for this step.
3) New starting compound: Glycine => Iminoglycine. Glycine + Oxygen <=> Iminoglycine + Hydrogen peroxide (R07463, EC 1.4.3.19). Catalysed by glycine oxidase: BRPE67_ACDS24680.
4) 1-Deoxy-D-xylulose 5-phosphate + Iminoglycine + Thiocarboxy-[sulfur-carrier protein] => 2-[(2R,5Z)-2-Carboxy-4-methylthiazol-5(2H)-ylidene]ethyl phosphate. 1-Deoxy-D-xylulose 5-phosphate + Iminoglycine + Thiocarboxy-[sulfur-carrier protein] <=> 2-[(2R,5Z)-2-Carboxy-4-methylthiazol-5(2H)-ylidene]ethyl phosphate + Sulfur-carrier protein + 2 H2O (R10247, EC 2.8.1.10). Catalysed by thiazole synthase: thiG (BRPE67_ACDS24660).
5) 2-[(2R,5Z)-2-Carboxy-4-methylthiazol-5(2H)-ylidene]ethyl phosphate => 2-(2-Carboxy-4-methylthiazol-5-yl)ethyl phosphate. Reaction R09977. No gene is listed for this step.
6) New starting compound: Aminoimidazole ribotide => 4-Amino-2-methyl-5-(phosphooxymethyl)pyrimidine. Aminoimidazole ribotide + S-Adenosyl-L-methionine <=> 4-Amino-2-methyl-5-(phosphooxymethyl)pyrimidine + 5'-Deoxyadenosine + L-Methionine + Formate + CO (R03472, EC 4.1.99.17). Catalysed by phosphomethylpyrimidine synthase: thiC (BRPE67_ACDS08630).
7) 4-Amino-2-methyl-5-(phosphooxymethyl)pyrimidine => 4-Amino-5-hydroxymethyl-2-methylpyrimidine diphosphate. Reaction R04509 (BRPE67_ACDS21690, BRPE67_ACDS10680), as in step 3 of module M00899.
8) 4-Amino-5-hydroxymethyl-2-methylpyrimidine diphosphate + 2-(2-Carboxy-4-methylthiazol-5-yl)ethyl phosphate => Thiamin monophosphate. 4-Amino-5-hydroxymethyl-2-methylpyrimidine diphosphate + 2-(2-Carboxy-4-methylthiazol-5-yl)ethyl phosphate <=> Thiamin monophosphate + Diphosphate + CO2 (R10712, EC 2.5.1.3). Catalysed by thiamine-phosphate pyrophosphorylase: thiE.
9) Thiamin monophosphate => Thiamin diphosphate. ATP + Thiamin monophosphate <=> ADP + Thiamin diphosphate (R00617, EC 2.7.4.16). Catalysed by thiamine-monophosphate kinase: thiL (BRPE67_ACDS22940).

Further reactions
Thiamin monophosphate => Thiamine. Thiamin monophosphate + H2O <=> Thiamine + Orthophosphate (R02135, EC 3.1.3.100). Catalysed by ribosome biogenesis GTPase / thiamine phosphate phosphatase: rsgA (BRPE67_ACDS20210).
Thiamin diphosphate => Thiamin monophosphate. Thiamin diphosphate + H2O <=> Thiamin monophosphate + Orthophosphate (R00615, EC 3.6.1.-). Catalysed by ribosome biogenesis GTPase / thiamine phosphate phosphatase: rsgA.
Thiamin diphosphate => Thiamin triphosphate. Thiamin diphosphate + ADP <=> Thiamin triphosphate + AMP (R11319, EC 2.7.4.3). Catalysed by adenylate kinase: adk (BRPE67_ACDS21960).
D-Glyceraldehyde 3-phosphate + Pyruvate => 1-Deoxy-D-xylulose 5-phosphate. Pyruvate + D-Glyceraldehyde 3-phosphate <=> 1-Deoxy-D-xylulose 5-phosphate + CO2 (R05636, EC 2.2.1.7). Catalysed by 1-deoxy-D-xylulose-5-phosphate synthase: dxs (BRPE67_BCDS14920).
[Enzyme]-cysteine + L-Cysteine => [Enzyme]-S-sulfanylcysteine. [Enzyme]-cysteine + L-Cysteine <=> [Enzyme]-S-sulfanylcysteine + L-Alanine (R07460, EC 2.8.1.7). Catalysed by cysteine desulfurase: iscS (BRPE67_CCDS09340), iscS (BRPE67_ACDS17020).

Modules complete in this genome
Thiamine salvage pathway, HMP/HET => TMP (M00899)
